Organism: Ezakiella coagulans. Proteins placed by automatic annotation (unreviewed entries).

Sub-pathway: CoA from (R)-pantothenate
Step 1 of 5: pantothenate kinase (EC 2.7.1.33). Genes: coaX (C7381_102255, A0A2U1E5Y8)
  (R)-pantothenate + ATP = (R)-4'-phosphopantothenate + ADP + H(+) [RHEA:16373]
Step 3 of 5: phosphopantothenoylcysteine decarboxylase (EC 4.1.1.36); phosphopantothenate--cysteine ligase (CTP) (EC 6.3.2.5). Genes: coaBC (C7381_10491, A0A2U1E3V6)
  N-[(R)-4-phosphopantothenoyl]-L-cysteine + H(+) = (R)-4'-phosphopantetheine + CO2 [RHEA:16793]
  (R)-4'-phosphopantothenate + L-cysteine + CTP = N-[(R)-4-phosphopantothenoyl]-L-cysteine + CMP + diphosphate + H(+) [RHEA:19397]
Step 4 of 5: pantetheine-phosphate adenylyltransferase (EC 2.7.7.3). Genes: coaD (C7381_104107, A0A2U1E3U6)
  (R)-4'-phosphopantetheine + ATP + H(+) = 3'-dephospho-CoA + diphosphate [RHEA:19801]
Step 5 of 5: dephospho-CoA kinase (EC 2.7.1.24). Genes: coaE (C7381_103121, A0A2U1E4K6)
  3'-dephospho-CoA + ATP = ADP + CoA + H(+) [RHEA:18245]

Pathway: coenzyme A biosynthesis (cofactor biosynthesis) in Ezakiella coagulans.
